A KEGG organism pathway
Organism: Pelosinus sp. UFO1 (Prokaryotes > Bacteria > other Bacillota > Pelosinus)
Genes are placed on KEGG's reference pathway by orthology. The organism may not use every step.

[Reactions]
- L-Tyrosine <=> 3-(4-Hydroxyphenyl)pyruvate. L-Tyrosine + 2-Oxoglutarate <=> 3-(4-Hydroxyphenyl)pyruvate + L-Glutamate (R00734, EC 2.6.1.1, 2.6.1.9). Catalysed by histidinol-phosphate aminotransferase: UFO1_1374; aspartate aminotransferase: UFO1_1459.
- L-Tyrosine <=> Phenol. L-Tyrosine + H2O <=> Phenol + Pyruvate + Ammonia (R00728, EC 4.1.99.2). Catalysed by tyrosine phenol-lyase: UFO1_1418.
- 3,4-Dihydroxyphenylethyleneglycol <=> 3,4-Dihydroxymandelaldehyde. 3,4-Dihydroxyphenylethyleneglycol + NAD+ <=> 3,4-Dihydroxymandelaldehyde + NADH + H+ (R04880, EC 1.1.1.1). Catalysed by alcohol dehydrogenase: UFO1_1105.

[Other genes on the map]
- UFO1_3793: Extradiol ring-cleavage dioxygenase class III protein subunit

This pathway is Tyrosine metabolism - Pelosinus sp. UFO1.
KEGG pathway puf00350
Class: Metabolism > Amino acid metabolism
